MapMan bin: Chromatin organisation > post-translational histone modification > histone lysine methylation > JmjC group histone demethylase activities > histone demethylase (PKDM12)
Species: Ananas comosus
Database: MapMan bin assignment (PLAZA 5.0)
Identifier: 12.3.3.8.8
Parent bin: Chromatin organisation > post-translational histone modification > histone lysine methylation > JmjC group histone demethylase activities

Genes assigned to this bin (1):
- Aco015332
